microRNA family: miR-202 (seed UCCUAUG)
Species: Canis lupus familiaris
Database: TargetScanHuman 8.0
Description: Members: cfa-miR-202 UUCCUAUGCAUAUACUUCUUUG
Method: default predictions from seed matches in 3' UTRs; a lower score predicts stronger repression; sites lie in this species' sequence aligned to the human 3' UTR, and genes are matched by the human symbol

Cumulative weighted context++ score -0.4 or lower (17):
PAN3, HES5, ACSL1, RXFP1, RNF11, LHFPL3, METRNL, NUDCD2, LNPK, TMEM70, SCLY, MMGT1, TMEM138, GSKIP, SRSF4, PCGF2, SINHCAF

Score from -0.4 to -0.2 (61):
KRAS RAB29 PLEKHF2 MIB1 HOXB2 CCNYL1 STOX2 PRICKLE1 MED1 LBR INSIG1 GID8 UBE2K OXCT1 YTHDF2 ACER3 EIF4E COIL MFN1 SLC38A4 CTNND2 BCL2 MARCKS PLEKHA1 VANGL2
FGF2 C17orf75 TXNRD1 PARN RNF121 PCIF1 FMR1 UBE2W HMGXB4 PFN2 KLF13 CUEDC1 IPO9 MEIS2 CDK14 GMEB1 EIF1AX GTF3C2 ACSL3 TENT4B PIK3CA ACTN1 CS NR2F2 ARF6
LPGAT1 TGFBR2 HOMER1 SCO1 CNIH1 MOB1B FMNL2 PTPN3 RAB8B HLF TMPRSS11D

Score weaker than -0.2, or not scored (193):
LRRC40, GPR26, SP1, TET1, ATRN, ZNF704, ERBB2IP, TUBD1, ZNF207, ENAH, HGF, UBE2J1, OTUD7A, IL1RAPL1, CCBL2, TMEM167A, RAPGEF2, SLC35F5, RAP1A, ROCK1, ANP32E, ZNF804B, LRRC58, KIAA1549, RUNX1T1,
AP1AR, ACVR2A, CBX5, SORCS1, CSRNP1, RGS3, SRSF1, LDLRAD3, CSF1, USP8, TTC13, HLCS, LRRC4C, HOXC11, DDA1, PRR12, LUZP1, KCNC3, SUV420H1, PIP4K2B, CRIM1, TENM3, GPBP1L1, ALG14, RP11-366L20.2,
UBXN7, SLC38A9, CCDC85C, SSBP2, WDR7, SLC49A4, ZFHX4, ZNRF2, STYX, DYNLL2, ANKRD52, PTEN, TET3, CREBBP, WIPI2, YAF2, CREB3L2, SLC30A5, ACVR1, TBC1D5, BICC1, MAPK6, LRRC8C, CD28, MSL1,
JAKMIP2, LMTK2, HNRNPR, GIT2, ALG3, DDX3X, ONECUT2, COXFA4, THSD4, EXOC6B, TARDBP, RBM18, FOXB1, TRIM33, OGT, TRAF3, NFATC3, AGO3, SCRT2, ATXN2, TMEM127, SLC6A6, ATP6V0A2, FXR1, UACA,
RBFOX2, SALL2, RASA1, SPRED1, SMARCD1, PIAS1, EPC1, PAX7, AZIN1, MYRF, ARMC10, CPEB3, KHDRBS2, MED13L, PRMT8, KIAA2018, ATPAF1, SAMD4A, USP15, STAM, KLF12, MSL2, RNF2, SCN2B, AMOT,
HOOK3, ESRP2, GOLIM4, PPP5C, USP24, SMC1A, PAG1, GLYCTK, GGA1, PTPRG, EIF4E3, CREBZF, ABCD3, CHP1, NAA15, EAF1, GAN, RPS6KB1, SPTBN1, TRPV2, SLC8A1, PIK3CB, ZNF652, CBL, FAM76B,
MYO1C, TENT5C, ZNF292, CUL5, ASAP1, FAM184B, ZMYND11, RAB22A, PSD3, APPBP2, PCSK9P, MTCL3, KIAA0408, LOC119868757, CREB1, PDHA1, BICD2, FUT4, AKAP1, RASAL2, SOX6, FAM216B, WDR26, KMT2A, PDHB,
PTPRF, CBX6, DST, RTKN2, AHCYL1, C1GALT1, LSAMP, PKP4, ABLIM1, MARCHF6, NIPAL3, DDI2, CNOT2, SOCS4, MAP2K6, MLLT1, MSRB3, CBFA2T2
